Organism: Kordia SMS9, genome GCF_003352465.1 (Bacteroidota); 6 of 7 orthologous groups of one pathway present.

- NqrA, Na+-transporting NADH:ubiquinone oxidoreductase, subunit NqrA (COG1726; EC 7.2.1.1): KORDIASMS9_RS10440 (WP_114905209.1, 449 aa)
  a ubiquinone + n Na(+)(in) + NADH + H(+) = a ubiquinol + n Na(+)(out) + NAD(+)
- NqrB, Na+-transporting NADH:ubiquinone oxidoreductase, subunit NqrB (COG1805; EC 7.2.1.1): KORDIASMS9_RS10445 (WP_114902791.1, 429 aa)
  a ubiquinone + n Na(+)(in) + NADH + H(+) = a ubiquinol + n Na(+)(out) + NAD(+)
- NqrC, Na+-transporting NADH:ubiquinone oxidoreductase, subunit NqrC (COG2869; EC 7.2.1.1): KORDIASMS9_RS10450 (WP_114902792.1, 250 aa)
  a ubiquinone + n Na(+)(in) + NADH + H(+) = a ubiquinol + n Na(+)(out) + NAD(+)
- NqrD, Na+-transporting NADH:ubiquinone oxidoreductase, subunit NqrD (COG1347; EC 7.2.1.1): KORDIASMS9_RS10455 (WP_114902793.1, 210 aa)
  a ubiquinone + n Na(+)(in) + NADH + H(+) = a ubiquinol + n Na(+)(out) + NAD(+)
- NqrE, Na+-transporting NADH:ubiquinone oxidoreductase, subunit NqrE (COG2209; EC 7.2.1.1): KORDIASMS9_RS10460 (WP_114902794.1, 239 aa)
  a ubiquinone + n Na(+)(in) + NADH + H(+) = a ubiquinol + n Na(+)(out) + NAD(+)
- NqrF, Na+-transporting NADH:ubiquinone oxidoreductase, subunit NqrF (COG2871; EC 7.2.1.1): KORDIASMS9_RS10465 (WP_114905210.1, 436 aa)
  a ubiquinone + n Na(+)(in) + NADH + H(+) = a ubiquinol + n Na(+)(out) + NAD(+)
Not found in this genome: NqrM (COG2991)

Pathway or system: Na+-translocating NADH dehydrogenase.
